Organism: Citrus clementina
Source: PlantRegMap (part 1 of 2)
Method: promoter scan with the factor's binding motif, no further support

Genes with the motif in their promoter (2041):
Ciclev10000009m.g, Ciclev10000028m.g, Ciclev10000037m.g, Ciclev10000060m.g, Ciclev10000066m.g, Ciclev10000069m.g, Ciclev10000079m.g, Ciclev10000080m.g, Ciclev10000085m.g, Ciclev10000102m.g, Ciclev10000103m.g, Ciclev10000111m.g, Ciclev10000115m.g, Ciclev10000125m.g, Ciclev10000140m.g, Ciclev10000152m.g, Ciclev10000159m.g, Ciclev10000167m.g, Ciclev10000168m.g, Ciclev10000172m.g, Ciclev10000175m.g, Ciclev10000179m.g, Ciclev10000185m.g, Ciclev10000205m.g, Ciclev10000213m.g,
Ciclev10000215m.g, Ciclev10000233m.g, Ciclev10000250m.g, Ciclev10000263m.g, Ciclev10000268m.g, Ciclev10000273m.g, Ciclev10000276m.g, Ciclev10000296m.g, Ciclev10000312m.g, Ciclev10000339m.g, Ciclev10000343m.g, Ciclev10000344m.g, Ciclev10000345m.g, Ciclev10000359m.g, Ciclev10000378m.g, Ciclev10000415m.g, Ciclev10000418m.g, Ciclev10000420m.g, Ciclev10000421m.g, Ciclev10000451m.g, Ciclev10000464m.g, Ciclev10000483m.g, Ciclev10000495m.g, Ciclev10000508m.g, Ciclev10000518m.g,
Ciclev10000541m.g, Ciclev10000542m.g, Ciclev10000600m.g, Ciclev10000645m.g, Ciclev10000656m.g, Ciclev10000659m.g, Ciclev10000685m.g, Ciclev10000704m.g, Ciclev10000748m.g, Ciclev10000763m.g, Ciclev10000799m.g, Ciclev10000803m.g, Ciclev10000809m.g, Ciclev10000813m.g, Ciclev10000835m.g, Ciclev10000844m.g, Ciclev10000848m.g, Ciclev10000865m.g, Ciclev10000875m.g, Ciclev10000876m.g, Ciclev10000889m.g, Ciclev10000891m.g, Ciclev10000919m.g, Ciclev10000921m.g, Ciclev10000934m.g,
Ciclev10000940m.g, Ciclev10001002m.g, Ciclev10001005m.g, Ciclev10001017m.g, Ciclev10001037m.g, Ciclev10001046m.g, Ciclev10001058m.g, Ciclev10001076m.g, Ciclev10001083m.g, Ciclev10001108m.g, Ciclev10001116m.g, Ciclev10001214m.g, Ciclev10001250m.g, Ciclev10001264m.g, Ciclev10001305m.g, Ciclev10001355m.g, Ciclev10001395m.g, Ciclev10001407m.g, Ciclev10001422m.g, Ciclev10001423m.g, Ciclev10001426m.g, Ciclev10001428m.g, Ciclev10001438m.g, Ciclev10001454m.g, Ciclev10001468m.g,
Ciclev10001476m.g, Ciclev10001482m.g, Ciclev10001495m.g, Ciclev10001558m.g, Ciclev10001571m.g, Ciclev10001596m.g, Ciclev10001627m.g, Ciclev10001630m.g, Ciclev10001647m.g, Ciclev10001661m.g, Ciclev10001687m.g, Ciclev10001737m.g, Ciclev10001766m.g, Ciclev10001767m.g, Ciclev10001773m.g, Ciclev10001818m.g, Ciclev10001886m.g, Ciclev10001976m.g, Ciclev10001979m.g, Ciclev10002005m.g, Ciclev10002021m.g, Ciclev10002036m.g, Ciclev10002042m.g, Ciclev10002050m.g, Ciclev10002059m.g,
Ciclev10002083m.g, Ciclev10002084m.g, Ciclev10002089m.g, Ciclev10002090m.g, Ciclev10002108m.g, Ciclev10002141m.g, Ciclev10002192m.g, Ciclev10002211m.g, Ciclev10002265m.g, Ciclev10002351m.g, Ciclev10002376m.g, Ciclev10002392m.g, Ciclev10002425m.g, Ciclev10002433m.g, Ciclev10002478m.g, Ciclev10002505m.g, Ciclev10002523m.g, Ciclev10002532m.g, Ciclev10002552m.g, Ciclev10002560m.g, Ciclev10002580m.g, Ciclev10002699m.g, Ciclev10002705m.g, Ciclev10002714m.g, Ciclev10002735m.g,
Ciclev10002739m.g, Ciclev10002743m.g, Ciclev10002747m.g, Ciclev10002816m.g, Ciclev10002843m.g, Ciclev10002852m.g, Ciclev10002874m.g, Ciclev10002907m.g, Ciclev10002910m.g, Ciclev10002916m.g, Ciclev10002938m.g, Ciclev10002947m.g, Ciclev10002949m.g, Ciclev10002991m.g, Ciclev10002994m.g, Ciclev10003030m.g, Ciclev10003038m.g, Ciclev10003057m.g, Ciclev10003071m.g, Ciclev10003072m.g, Ciclev10003080m.g, Ciclev10003088m.g, Ciclev10003095m.g, Ciclev10003102m.g, Ciclev10003112m.g,
Ciclev10003114m.g, Ciclev10003115m.g, Ciclev10003127m.g, Ciclev10003133m.g, Ciclev10003154m.g, Ciclev10003169m.g, Ciclev10003185m.g, Ciclev10003187m.g, Ciclev10003203m.g, Ciclev10003225m.g, Ciclev10003254m.g, Ciclev10003265m.g, Ciclev10003292m.g, Ciclev10003313m.g, Ciclev10003317m.g, Ciclev10003339m.g, Ciclev10003346m.g, Ciclev10003350m.g, Ciclev10003379m.g, Ciclev10003392m.g, Ciclev10003404m.g, Ciclev10003415m.g, Ciclev10003419m.g, Ciclev10003429m.g, Ciclev10003432m.g,
Ciclev10003445m.g, Ciclev10003446m.g, Ciclev10003448m.g, Ciclev10003449m.g, Ciclev10003460m.g, Ciclev10003466m.g, Ciclev10003482m.g, Ciclev10003491m.g, Ciclev10003505m.g, Ciclev10003530m.g, Ciclev10003544m.g, Ciclev10003568m.g, Ciclev10003576m.g, Ciclev10003591m.g, Ciclev10003594m.g, Ciclev10003599m.g, Ciclev10003620m.g, Ciclev10003625m.g, Ciclev10003643m.g, Ciclev10003665m.g, Ciclev10003678m.g, Ciclev10003690m.g, Ciclev10003702m.g, Ciclev10003704m.g, Ciclev10003710m.g,
Ciclev10003719m.g, Ciclev10003720m.g, Ciclev10003726m.g, Ciclev10003738m.g, Ciclev10003746m.g, Ciclev10003764m.g, Ciclev10003767m.g, Ciclev10003785m.g, Ciclev10003823m.g, Ciclev10003827m.g, Ciclev10003840m.g, Ciclev10003846m.g, Ciclev10003865m.g, Ciclev10003894m.g, Ciclev10003902m.g, Ciclev10003964m.g, Ciclev10003968m.g, Ciclev10003971m.g, Ciclev10003973m.g, Ciclev10003982m.g, Ciclev10003996m.g, Ciclev10003997m.g, Ciclev10004007m.g, Ciclev10004034m.g, Ciclev10004041m.g,
Ciclev10004052m.g, Ciclev10004055m.g, Ciclev10004064m.g, Ciclev10004081m.g, Ciclev10004117m.g, Ciclev10004132m.g, Ciclev10004144m.g, Ciclev10004152m.g, Ciclev10004153m.g, Ciclev10004167m.g, Ciclev10004169m.g, Ciclev10004185m.g, Ciclev10004188m.g, Ciclev10004192m.g, Ciclev10004200m.g, Ciclev10004202m.g, Ciclev10004206m.g, Ciclev10004207m.g, Ciclev10004216m.g, Ciclev10004217m.g, Ciclev10004238m.g, Ciclev10004254m.g, Ciclev10004258m.g, Ciclev10004259m.g, Ciclev10004277m.g,
Ciclev10004302m.g, Ciclev10004308m.g, Ciclev10004328m.g, Ciclev10004329m.g, Ciclev10004340m.g, Ciclev10004380m.g, Ciclev10004384m.g, Ciclev10004399m.g, Ciclev10004414m.g, Ciclev10004433m.g, Ciclev10004441m.g, Ciclev10004499m.g, Ciclev10004503m.g, Ciclev10004535m.g, Ciclev10004556m.g, Ciclev10004585m.g, Ciclev10004590m.g, Ciclev10004597m.g, Ciclev10004603m.g, Ciclev10004604m.g, Ciclev10004610m.g, Ciclev10004615m.g, Ciclev10004616m.g, Ciclev10004621m.g, Ciclev10004623m.g,
Ciclev10004629m.g, Ciclev10004631m.g, Ciclev10004634m.g, Ciclev10004649m.g, Ciclev10004705m.g, Ciclev10004760m.g, Ciclev10004776m.g, Ciclev10004796m.g, Ciclev10004798m.g, Ciclev10004847m.g, Ciclev10004852m.g, Ciclev10004856m.g, Ciclev10004863m.g, Ciclev10004870m.g, Ciclev10004909m.g, Ciclev10004942m.g, Ciclev10004948m.g, Ciclev10004968m.g, Ciclev10004983m.g, Ciclev10005026m.g, Ciclev10005073m.g, Ciclev10005082m.g, Ciclev10005105m.g, Ciclev10005107m.g, Ciclev10005123m.g,
Ciclev10005151m.g, Ciclev10005219m.g, Ciclev10005241m.g, Ciclev10005335m.g, Ciclev10005336m.g, Ciclev10005356m.g, Ciclev10005370m.g, Ciclev10005436m.g, Ciclev10005444m.g, Ciclev10005483m.g, Ciclev10005508m.g, Ciclev10005562m.g, Ciclev10005568m.g, Ciclev10005587m.g, Ciclev10005598m.g, Ciclev10005653m.g, Ciclev10005692m.g, Ciclev10005697m.g, Ciclev10005701m.g, Ciclev10005726m.g, Ciclev10005815m.g, Ciclev10005818m.g, Ciclev10005824m.g, Ciclev10005858m.g, Ciclev10005869m.g,
Ciclev10005872m.g, Ciclev10005879m.g, Ciclev10005892m.g, Ciclev10005901m.g, Ciclev10005905m.g, Ciclev10005922m.g, Ciclev10005941m.g, Ciclev10005943m.g, Ciclev10005973m.g, Ciclev10005992m.g, Ciclev10006002m.g, Ciclev10006054m.g, Ciclev10006075m.g, Ciclev10006094m.g, Ciclev10006097m.g, Ciclev10006115m.g, Ciclev10006119m.g, Ciclev10006137m.g, Ciclev10006145m.g, Ciclev10006187m.g, Ciclev10006211m.g, Ciclev10006223m.g, Ciclev10006231m.g, Ciclev10006241m.g, Ciclev10006275m.g,
Ciclev10006291m.g, Ciclev10006293m.g, Ciclev10006315m.g, Ciclev10006356m.g, Ciclev10006393m.g, Ciclev10006428m.g, Ciclev10006454m.g, Ciclev10006478m.g, Ciclev10006480m.g, Ciclev10006483m.g, Ciclev10006484m.g, Ciclev10006509m.g, Ciclev10006513m.g, Ciclev10006524m.g, Ciclev10006542m.g, Ciclev10006545m.g, Ciclev10006578m.g, Ciclev10006590m.g, Ciclev10006593m.g, Ciclev10006606m.g, Ciclev10006620m.g, Ciclev10006621m.g, Ciclev10006642m.g, Ciclev10006648m.g, Ciclev10006652m.g,
Ciclev10006667m.g, Ciclev10006670m.g, Ciclev10006672m.g, Ciclev10006692m.g, Ciclev10006717m.g, Ciclev10006718m.g, Ciclev10006721m.g, Ciclev10006724m.g, Ciclev10006738m.g, Ciclev10006755m.g, Ciclev10006775m.g, Ciclev10006804m.g, Ciclev10006816m.g, Ciclev10006852m.g, Ciclev10006856m.g, Ciclev10006867m.g, Ciclev10006879m.g, Ciclev10006891m.g, Ciclev10006893m.g, Ciclev10006927m.g, Ciclev10006937m.g, Ciclev10006952m.g, Ciclev10006959m.g, Ciclev10006972m.g, Ciclev10006973m.g,
Ciclev10007023m.g, Ciclev10007024m.g, Ciclev10007025m.g, Ciclev10007030m.g, Ciclev10007034m.g, Ciclev10007087m.g, Ciclev10007130m.g, Ciclev10007133m.g, Ciclev10007134m.g, Ciclev10007150m.g, Ciclev10007196m.g, Ciclev10007223m.g, Ciclev10007227m.g, Ciclev10007255m.g, Ciclev10007261m.g, Ciclev10007263m.g, Ciclev10007295m.g, Ciclev10007334m.g, Ciclev10007340m.g, Ciclev10007345m.g, Ciclev10007350m.g, Ciclev10007356m.g, Ciclev10007362m.g, Ciclev10007368m.g, Ciclev10007378m.g,
Ciclev10007381m.g, Ciclev10007383m.g, Ciclev10007384m.g, Ciclev10007398m.g, Ciclev10007403m.g, Ciclev10007423m.g, Ciclev10007444m.g, Ciclev10007453m.g, Ciclev10007465m.g, Ciclev10007467m.g, Ciclev10007507m.g, Ciclev10007525m.g, Ciclev10007536m.g, Ciclev10007561m.g, Ciclev10007579m.g, Ciclev10007580m.g, Ciclev10007588m.g, Ciclev10007604m.g, Ciclev10007634m.g, Ciclev10007666m.g, Ciclev10007668m.g, Ciclev10007669m.g, Ciclev10007682m.g, Ciclev10007699m.g, Ciclev10007731m.g,
Ciclev10007737m.g, Ciclev10007747m.g, Ciclev10007753m.g, Ciclev10007765m.g, Ciclev10007788m.g, Ciclev10007803m.g, Ciclev10007818m.g, Ciclev10007847m.g, Ciclev10007857m.g, Ciclev10007863m.g, Ciclev10007883m.g, Ciclev10007884m.g, Ciclev10007892m.g, Ciclev10007902m.g, Ciclev10007916m.g, Ciclev10007959m.g, Ciclev10007980m.g, Ciclev10007989m.g, Ciclev10008029m.g, Ciclev10008061m.g, Ciclev10008068m.g, Ciclev10008084m.g, Ciclev10008089m.g, Ciclev10008116m.g, Ciclev10008126m.g,
Ciclev10008144m.g, Ciclev10008153m.g, Ciclev10008166m.g, Ciclev10008173m.g, Ciclev10008185m.g, Ciclev10008274m.g, Ciclev10008278m.g, Ciclev10008296m.g, Ciclev10008337m.g, Ciclev10008352m.g, Ciclev10008382m.g, Ciclev10008397m.g, Ciclev10008411m.g, Ciclev10008413m.g, Ciclev10008422m.g, Ciclev10008427m.g, Ciclev10008429m.g, Ciclev10008473m.g, Ciclev10008494m.g, Ciclev10008518m.g, Ciclev10008536m.g, Ciclev10008537m.g, Ciclev10008568m.g, Ciclev10008581m.g, Ciclev10008715m.g,
Ciclev10008729m.g, Ciclev10008735m.g, Ciclev10008765m.g, Ciclev10008766m.g, Ciclev10008768m.g, Ciclev10008778m.g, Ciclev10008786m.g, Ciclev10008790m.g, Ciclev10008801m.g, Ciclev10008832m.g, Ciclev10008862m.g, Ciclev10008868m.g, Ciclev10008878m.g, Ciclev10008900m.g, Ciclev10008923m.g, Ciclev10008929m.g, Ciclev10008943m.g, Ciclev10008951m.g, Ciclev10008969m.g, Ciclev10008994m.g, Ciclev10008999m.g, Ciclev10009036m.g, Ciclev10009082m.g, Ciclev10009109m.g, Ciclev10009140m.g,
Ciclev10009166m.g, Ciclev10009206m.g, Ciclev10009260m.g, Ciclev10009261m.g, Ciclev10009275m.g, Ciclev10009295m.g, Ciclev10009319m.g, Ciclev10009329m.g, Ciclev10009344m.g, Ciclev10009352m.g, Ciclev10009354m.g, Ciclev10009387m.g, Ciclev10009394m.g, Ciclev10009395m.g, Ciclev10009426m.g, Ciclev10009448m.g, Ciclev10009550m.g, Ciclev10009594m.g, Ciclev10009622m.g, Ciclev10009635m.g, Ciclev10009663m.g, Ciclev10009673m.g, Ciclev10009680m.g, Ciclev10009711m.g, Ciclev10009717m.g,
Ciclev10009728m.g, Ciclev10009763m.g, Ciclev10009789m.g, Ciclev10009798m.g, Ciclev10009803m.g, Ciclev10009811m.g, Ciclev10009812m.g, Ciclev10009845m.g, Ciclev10009863m.g, Ciclev10009866m.g, Ciclev10009899m.g, Ciclev10009900m.g, Ciclev10009914m.g, Ciclev10009955m.g, Ciclev10009957m.g, Ciclev10009970m.g, Ciclev10009975m.g, Ciclev10009976m.g, Ciclev10009985m.g, Ciclev10009986m.g, Ciclev10010008m.g, Ciclev10010009m.g, Ciclev10010015m.g, Ciclev10010026m.g, Ciclev10010049m.g,
Ciclev10010053m.g, Ciclev10010057m.g, Ciclev10010097m.g, Ciclev10010103m.g, Ciclev10010127m.g, Ciclev10010131m.g, Ciclev10010134m.g, Ciclev10010139m.g, Ciclev10010140m.g, Ciclev10010145m.g, Ciclev10010146m.g, Ciclev10010151m.g, Ciclev10010155m.g, Ciclev10010169m.g, Ciclev10010183m.g, Ciclev10010191m.g, Ciclev10010193m.g, Ciclev10010214m.g, Ciclev10010222m.g, Ciclev10010224m.g, Ciclev10010231m.g, Ciclev10010261m.g, Ciclev10010266m.g, Ciclev10010281m.g, Ciclev10010289m.g,
Ciclev10010291m.g, Ciclev10010323m.g, Ciclev10010326m.g, Ciclev10010334m.g, Ciclev10010336m.g, Ciclev10010338m.g, Ciclev10010352m.g, Ciclev10010362m.g, Ciclev10010382m.g, Ciclev10010391m.g, Ciclev10010398m.g, Ciclev10010409m.g, Ciclev10010410m.g, Ciclev10010417m.g, Ciclev10010444m.g, Ciclev10010455m.g, Ciclev10010459m.g, Ciclev10010481m.g, Ciclev10010485m.g, Ciclev10010493m.g, Ciclev10010497m.g, Ciclev10010500m.g, Ciclev10010522m.g, Ciclev10010525m.g, Ciclev10010527m.g,
Ciclev10010547m.g, Ciclev10010550m.g, Ciclev10010564m.g, Ciclev10010574m.g, Ciclev10010578m.g, Ciclev10010620m.g, Ciclev10010622m.g, Ciclev10010635m.g, Ciclev10010642m.g, Ciclev10010654m.g, Ciclev10010674m.g, Ciclev10010678m.g, Ciclev10010679m.g, Ciclev10010713m.g, Ciclev10010719m.g, Ciclev10010745m.g, Ciclev10010746m.g, Ciclev10010777m.g, Ciclev10010813m.g, Ciclev10010814m.g, Ciclev10010821m.g, Ciclev10010834m.g, Ciclev10010842m.g, Ciclev10010845m.g, Ciclev10010866m.g,
Ciclev10010889m.g, Ciclev10010896m.g, Ciclev10010902m.g, Ciclev10010918m.g, Ciclev10010934m.g, Ciclev10010942m.g, Ciclev10010956m.g, Ciclev10011020m.g, Ciclev10011029m.g, Ciclev10011048m.g, Ciclev10011055m.g, Ciclev10011066m.g, Ciclev10011082m.g, Ciclev10011088m.g, Ciclev10011094m.g, Ciclev10011133m.g, Ciclev10011147m.g, Ciclev10011148m.g, Ciclev10011153m.g, Ciclev10011190m.g, Ciclev10011233m.g, Ciclev10011241m.g, Ciclev10011269m.g, Ciclev10011273m.g, Ciclev10011285m.g,
Ciclev10011292m.g, Ciclev10011307m.g, Ciclev10011315m.g, Ciclev10011323m.g, Ciclev10011355m.g, Ciclev10011356m.g, Ciclev10011440m.g, Ciclev10011452m.g, Ciclev10011464m.g, Ciclev10011472m.g, Ciclev10011504m.g, Ciclev10011513m.g, Ciclev10011563m.g, Ciclev10011605m.g, Ciclev10011688m.g, Ciclev10011710m.g, Ciclev10011712m.g, Ciclev10011725m.g, Ciclev10011799m.g, Ciclev10011834m.g, Ciclev10011878m.g, Ciclev10011903m.g, Ciclev10011932m.g, Ciclev10011934m.g, Ciclev10011942m.g,
Ciclev10012021m.g, Ciclev10012043m.g, Ciclev10012127m.g, Ciclev10012142m.g, Ciclev10012160m.g, Ciclev10012168m.g, Ciclev10012202m.g, Ciclev10012216m.g, Ciclev10012222m.g, Ciclev10012237m.g, Ciclev10012247m.g, Ciclev10012313m.g, Ciclev10012320m.g, Ciclev10012374m.g, Ciclev10012388m.g, Ciclev10012400m.g, Ciclev10012448m.g, Ciclev10012473m.g, Ciclev10012518m.g, Ciclev10012547m.g, Ciclev10012557m.g, Ciclev10012558m.g, Ciclev10012583m.g, Ciclev10012618m.g, Ciclev10012623m.g,
Ciclev10012656m.g, Ciclev10012677m.g, Ciclev10012705m.g, Ciclev10012716m.g, Ciclev10012736m.g, Ciclev10012757m.g, Ciclev10012835m.g, Ciclev10012845m.g, Ciclev10012856m.g, Ciclev10012897m.g, Ciclev10012900m.g, Ciclev10012908m.g, Ciclev10012920m.g, Ciclev10012953m.g, Ciclev10012971m.g, Ciclev10012995m.g, Ciclev10013050m.g, Ciclev10013107m.g, Ciclev10013108m.g, Ciclev10013130m.g, Ciclev10013138m.g, Ciclev10013140m.g, Ciclev10013193m.g, Ciclev10013195m.g, Ciclev10013249m.g,
Ciclev10013256m.g, Ciclev10013277m.g, Ciclev10013288m.g, Ciclev10013300m.g, Ciclev10013308m.g, Ciclev10013323m.g, Ciclev10013335m.g, Ciclev10013347m.g, Ciclev10013356m.g, Ciclev10013365m.g, Ciclev10013405m.g, Ciclev10013411m.g, Ciclev10013413m.g, Ciclev10013417m.g, Ciclev10013441m.g, Ciclev10013477m.g, Ciclev10013509m.g, Ciclev10013512m.g, Ciclev10013527m.g, Ciclev10013541m.g, Ciclev10013550m.g, Ciclev10013560m.g, Ciclev10013576m.g, Ciclev10013579m.g, Ciclev10013604m.g,
Ciclev10013605m.g, Ciclev10013610m.g, Ciclev10013617m.g, Ciclev10013619m.g, Ciclev10013625m.g, Ciclev10013635m.g, Ciclev10013643m.g, Ciclev10013649m.g, Ciclev10013656m.g, Ciclev10013657m.g, Ciclev10013682m.g, Ciclev10013687m.g, Ciclev10013694m.g, Ciclev10013697m.g, Ciclev10013699m.g, Ciclev10013735m.g, Ciclev10013736m.g, Ciclev10013740m.g, Ciclev10013746m.g, Ciclev10013747m.g, Ciclev10013756m.g, Ciclev10013759m.g, Ciclev10013772m.g, Ciclev10013780m.g, Ciclev10013785m.g,
Ciclev10013795m.g, Ciclev10013807m.g, Ciclev10013808m.g, Ciclev10013811m.g, Ciclev10013818m.g, Ciclev10013829m.g, Ciclev10013836m.g, Ciclev10013845m.g, Ciclev10013848m.g, Ciclev10013849m.g, Ciclev10013869m.g, Ciclev10013870m.g, Ciclev10013886m.g, Ciclev10013888m.g, Ciclev10013907m.g, Ciclev10013944m.g, Ciclev10013959m.g, Ciclev10013979m.g, Ciclev10013988m.g, Ciclev10013993m.g, Ciclev10014001m.g, Ciclev10014049m.g, Ciclev10014058m.g, Ciclev10014079m.g, Ciclev10014083m.g,
Ciclev10014092m.g, Ciclev10014097m.g, Ciclev10014120m.g, Ciclev10014148m.g, Ciclev10014153m.g, Ciclev10014158m.g, Ciclev10014171m.g, Ciclev10014172m.g, Ciclev10014177m.g, Ciclev10014213m.g, Ciclev10014221m.g, Ciclev10014224m.g, Ciclev10014232m.g, Ciclev10014282m.g, Ciclev10014300m.g, Ciclev10014330m.g, Ciclev10014332m.g, Ciclev10014379m.g, Ciclev10014399m.g, Ciclev10014410m.g, Ciclev10014434m.g, Ciclev10014435m.g, Ciclev10014450m.g, Ciclev10014453m.g, Ciclev10014483m.g,
Ciclev10014501m.g, Ciclev10014503m.g, Ciclev10014529m.g, Ciclev10014537m.g, Ciclev10014540m.g, Ciclev10014550m.g, Ciclev10014573m.g, Ciclev10014605m.g, Ciclev10014636m.g, Ciclev10014669m.g, Ciclev10014703m.g, Ciclev10014716m.g, Ciclev10014722m.g, Ciclev10014723m.g, Ciclev10014727m.g, Ciclev10014775m.g, Ciclev10014776m.g, Ciclev10014778m.g, Ciclev10014795m.g, Ciclev10014807m.g, Ciclev10014843m.g, Ciclev10014862m.g, Ciclev10014877m.g, Ciclev10014880m.g, Ciclev10014942m.g,
Ciclev10014944m.g, Ciclev10014958m.g, Ciclev10014962m.g, Ciclev10014974m.g, Ciclev10014997m.g, Ciclev10014999m.g, Ciclev10015005m.g, Ciclev10015023m.g, Ciclev10015031m.g, Ciclev10015037m.g, Ciclev10015039m.g, Ciclev10015049m.g, Ciclev10015076m.g, Ciclev10015093m.g, Ciclev10015115m.g, Ciclev10015160m.g, Ciclev10015184m.g, Ciclev10015185m.g, Ciclev10015209m.g, Ciclev10015211m.g, Ciclev10015233m.g, Ciclev10015265m.g, Ciclev10015269m.g, Ciclev10015309m.g, Ciclev10015323m.g,
Ciclev10015353m.g, Ciclev10015455m.g, Ciclev10015465m.g, Ciclev10015469m.g, Ciclev10015493m.g, Ciclev10015498m.g, Ciclev10015499m.g, Ciclev10015510m.g, Ciclev10015535m.g, Ciclev10015537m.g, Ciclev10015543m.g, Ciclev10015562m.g, Ciclev10015580m.g, Ciclev10015606m.g, Ciclev10015636m.g, Ciclev10015641m.g, Ciclev10015663m.g, Ciclev10015678m.g, Ciclev10015693m.g, Ciclev10015801m.g, Ciclev10015841m.g, Ciclev10015846m.g, Ciclev10015876m.g, Ciclev10015889m.g, Ciclev10015917m.g,
Ciclev10015923m.g, Ciclev10015947m.g, Ciclev10015964m.g, Ciclev10016013m.g, Ciclev10016025m.g, Ciclev10016031m.g, Ciclev10016038m.g, Ciclev10016087m.g, Ciclev10016094m.g, Ciclev10016114m.g, Ciclev10016120m.g, Ciclev10016124m.g, Ciclev10016126m.g, Ciclev10016151m.g, Ciclev10016172m.g, Ciclev10016191m.g, Ciclev10016218m.g, Ciclev10016241m.g, Ciclev10016247m.g, Ciclev10016277m.g, Ciclev10016281m.g, Ciclev10016299m.g, Ciclev10016302m.g, Ciclev10016328m.g, Ciclev10016341m.g,
Ciclev10016356m.g, Ciclev10016358m.g, Ciclev10016385m.g, Ciclev10016393m.g, Ciclev10016413m.g, Ciclev10016426m.g, Ciclev10016441m.g, Ciclev10016463m.g, Ciclev10016492m.g, Ciclev10016493m.g, Ciclev10016511m.g, Ciclev10016556m.g, Ciclev10016567m.g, Ciclev10016570m.g, Ciclev10016574m.g, Ciclev10016599m.g, Ciclev10016635m.g, Ciclev10016755m.g, Ciclev10016774m.g, Ciclev10016840m.g, Ciclev10016846m.g, Ciclev10016856m.g, Ciclev10016863m.g, Ciclev10016875m.g, Ciclev10016895m.g,
Ciclev10016911m.g, Ciclev10016917m.g, Ciclev10016919m.g, Ciclev10016941m.g, Ciclev10016953m.g, Ciclev10016988m.g, Ciclev10017045m.g, Ciclev10017054m.g, Ciclev10017076m.g, Ciclev10017082m.g, Ciclev10017087m.g, Ciclev10017126m.g, Ciclev10017148m.g, Ciclev10017167m.g, Ciclev10017190m.g, Ciclev10017221m.g, Ciclev10017227m.g, Ciclev10017244m.g, Ciclev10017245m.g, Ciclev10017273m.g, Ciclev10017282m.g, Ciclev10017306m.g, Ciclev10017325m.g, Ciclev10017351m.g, Ciclev10017368m.g

Regulon: Ciclev10009593m.g targets
